Pathway: DNA replication - Roseobacter litoralis
KEGG pathway rli03030
Organism: Roseobacter litoralis (Prokaryotes > Bacteria > Alphaproteobacteria > Roseobacter)
Genes are placed on KEGG's reference pathway by orthology. The organism may not use every step.
Class: Genetic Information Processing > Replication and repair

A complex network of interacting proteins and enzymes is required for DNA replication. Generally, DNA replication follows a multistep enzymatic pathway. At the DNA replication fork, a DNA helicase (DnaB or MCM complex) precedes the DNA synthetic machinery and unwinds the duplex parental DNA in cooperation with the SSB or RPA. On the leading strand, replication occurs continuously in a 5 to 3 direction, whereas on the lagging strand, DNA replication occurs discontinuously by synthesis and joining of short Okazaki fragments. In prokaryotes, the leading strand replication apparatus consists of a DNA polymerase (pol III core), a sliding clamp (beta), and a clamp loader (gamma delta complex). The DNA primase (DnaG) is needed to form RNA primers. Normally, during replication of the lagging-strand DNA template, an RNA primer is removed either by an RNase H or by the 5 to 3 exonuclease activity of DNA pol I, and the DNA ligase joins the Okazaki fragments. In eukaryotes, three DNA polymerases (alpha, delta, and epsilon) have been identified. DNA primase forms a permanent complex with DNA polymerase alpha. PCNA and RFC function as a clamp and a clamp loader. FEN 1 and RNase H1 remove the RNA from the Okazaki fragments and DNA ligase I joins the DNA.

## Genes
* RLO149_c003060: putative exonuclease [K02342; EC 2.7.7.7]
* RLO149_c022730: exonuclease-like protein [K02342; EC 2.7.7.7]
* dnaQ (RLO149_c041620): DNA polymerase III subunit epsilon [K02342; EC 2.7.7.7]
* dnaE1 (RLO149_c004050): DNA polymerase III subunit alpha [K02337; EC 2.7.7.7]
* dnaX (RLO149_c002500): DNA polymerase III subunit tau [K02343; EC 2.7.7.7]
* RLO149_c026640: DNA polymerase III delta subunit [K02341; EC 2.7.7.7]
* RLO149_c039410: hypothetical protein [K02340; EC 2.7.7.7]
* RLO149_c023460: putative DNA polymerase III chi subunit, HolC [K02339; EC 2.7.7.7]
* dnaN (RLO149_c000020): DNA polymerase III subunit beta [K02338; EC 2.7.7.7]
* dnaB (RLO149_c024580): replicative DNA helicase DnaB [K02314; EC 5.6.2.3]
* RLO149_c029260: putative DNA primase [K02316; EC 2.7.7.101]
* RLO149_c019790: single-stranded DNA-binding protein (SSB) [K03111]
* RLO149_c010220: hypothetical protein [K03111]
* rnhA (RLO149_c034340): ribonuclease H [K03469; EC 3.1.26.4]
* rnhB (RLO149_c042860): ribonuclease HII [K03470; EC 3.1.26.4]
* polA (RLO149_c042470): DNA polymerase I [K02335; EC 2.7.7.7]
* ligA (RLO149_c019560): DNA ligase LigA [K01972; EC 6.5.1.2]
